AMP biosynthesis via salvage pathway in Pseudoroseicyclus aestuarii

Class: Purine metabolism. Proteins placed by automatic annotation (unreviewed entries).

Sub-pathway: AMP from ADP
Step 1 of 1: adenylate kinase (EC 2.7.4.3). Genes: adk (DFP88_102871, A0A318SUL4)
  AMP + ATP = 2 ADP [RHEA:12973]

Sub-pathway: AMP from adenine
Step 1 of 1: adenine phosphoribosyltransferase (EC 2.4.2.7). Genes: apt (DFP88_102809, A0A318T414)
  AMP + diphosphate = 5-phospho-alpha-D-ribose 1-diphosphate + adenine [RHEA:16609]
